A KEGG organism pathway
Organism: Campylobacter iguaniorum (Prokaryotes > Bacteria > Campylobacterota > Campylobacter)
Derived from the reference map by orthology, which does not show that the pathway is active here.

Genes
* ctsD (CIG1485E_0913): transformation system, type II secretion system secretin protein CtsD [K02453]
* ctsF (CIG1485E_0917): transformation system, type II secretion system membrane protein CtsF [K02455]
* CIG1485E_0387: hypothetical type II secretion system protein [K02456]
* CIG1485E_0866: putative type II secretion system protein [K02456]
* CIG1485E_1000: hypothetical type II secretion system protein [K02456]
* CIG1485E_0074: hypothetical type II secretion system protein [K02456]
* ctsE (CIG1485E_0916): transformation system, type II secretion system ATPase CtsE [K02454; EC 7.4.2.8]
* secD (CIG1485E_0780): protein-export membrane protein SecD [K03072]
* secF (CIG1485E_0781): protein-export membrane protein SecF [K03074]
* secE (CIG1485E_1334): preprotein translocase SecYEG, SecE subunit [K03073]
* secG (CIG1485E_1660): preprotein translocase SecYEG, SecG subunit [K03075]
* secY (CIG1485E_0099): preprotein translocase SecYEG, SecY subunit [K03076]
* yajC (CIG1485E_0779): preprotein translocase subunit YajC [K03210]
* oxaA (CIG1485E_0604): membrane protein insertase, YidC/Oxa1 family [K03217]
* secA (CIG1485E_0629): preprotein translocase, SecA subunit [K03070; EC 7.4.2.8]
* ftsY (CIG1485E_0574): cell division protein FtsY [K03110]
* ffh (CIG1485E_0743): signal recognition particle protein [K03106; EC 3.6.5.4]
* CIG1485E_1432: twin arginine translocation system, TatA/E family protein [K03116]
* CIG1485E_1164: twin arginine translocation system, TatB family protein [K03117]
* tatC (CIG1485E_1165): twin arginine translocation system, TatC protein [K03118]

This pathway is Bacterial secretion system - Campylobacter iguaniorum.
KEGG pathway caj03070
Class: Environmental Information Processing > Membrane transport
